MapMan bin: Protein translocation > nucleus > nucleocytoplasmic transport > nuclear pore complex (NPC) > central subcomplex > nucleoporin (NUP35)
Species: Ananas comosus
Database: MapMan bin assignment (PLAZA 5.0)
Identifier: 23.5.1.1.6.5
Parent bin: Protein translocation > nucleus > nucleocytoplasmic transport > nuclear pore complex (NPC) > central subcomplex

Genes assigned to this bin (2):
- Aco005996
- LOC109715952 (nuclear pore complex protein NUP35)
